EMBL GEMs Desulfovibrio inopinatus DSM 10711: Murein Recycling
Organism: Desulfovibrio inopinatus DSM 10711
15 reactions and 17 genes.
The model file names no subsystems; reactions are grouped by the subsystem or pathway that their identifiers have in BiGG, VMH, KEGG or MetaCyc, so a group may be only a fragment of its pathway.

- D-Alanyl-D-alanine + H2O → 2 D-Alanine in the cytosol. D-alanine-D-alanine dipeptidase (EC 3.4.13.22), encoded by WP_027184686.1.
- H2O + Three disacharide linked murein units (tetrapeptide crosslinked tetrapeptide (A2pm->D-ala) & tetrapeptide corsslinked tetrapeptide (A2pm->D-ala)) (middle of chain) → Three disacharide linked murein units (tetrapeptide crosslinked tetrapeptide (A2pm->D-ala), one uncrosslinked tetrapaptide) (middle of chain) in the periplasm. Murein D,D-endopeptidase (murein4px4px4p) (periplasm), no gene assigned.
- Three disacharide linked murein units (tetrapeptide crosslinked tetrapeptide (A2pm->D-ala), one uncrosslinked tetrapaptide) (middle of chain) → N-Acetyl-D-glucosamine(anhydrous)N-Acetylmuramyl-tetrapeptide + Two disacharide linked murein units, tetrapeptide corsslinked tetrapeptide (A2pm->D-ala) (middle of chain) in the periplasm. Murein lytic transglycosylase (murein4px4p4p) (periplasm), encoded by WP_027184042.1 or WP_034642877.1 or WP_051261476.1 or WP_084448621.1 or WP_084448796.1 or WP_084448808.1.
- N-Acetyl-D-glucosamine(anhydrous)N-Acetylmuramyl-tetrapeptide + H2O → L-alanine-D-glutamate-meso-2,6-diaminoheptanedioate-D-alanine + N-Acetyl-D-glucosamine(anhydrous)N-Acetylmuramic acid in the periplasm. N-Acetyl-D-glucosamine(anhydrous)N-Acetylmuramyl-tetrapeptide amidase (periplasm), encoded by WP_027184914.1 or WP_084448547.1.
- L-alanine-D-glutamate-meso-2,6-diaminoheptanedioate-D-alanine + H2O → L-alanine-D-glutamate-meso-2,6-diaminoheptanedioate + D-Alanine in the periplasm. Tetrapeptide L,D-carboxypeptidase (periplasm), no gene assigned.
- ATP [cytosol] + H2O [cytosol] + L-alanine-D-glutamate-meso-2,6-diaminoheptanedioate-D-alanine [periplasm] → L-alanine-D-glutamate-meso-2,6-diaminoheptanedioate-D-alanine [cytosol] + ADP [cytosol] + H+ [cytosol] + Phosphate [cytosol]. Tetrapeptide (LalaDgluMdapDala) transport via ABC system (periplasm), no gene assigned.
- L-alanine-D-glutamate-meso-2,6-diaminoheptanedioate-D-alanine + ATP + UDP-N-acetylmuramate → ADP + H+ + Phosphate + UDP-N-acetylmuramoyl-L-alanyl-D-gamma-glutamyl-meso-2,6-diaminopimelate-D-alanine in the cytosol. UDP-N-acetylmuramate:L-alanyl-gamma-D-glutamyl-meso-diaminopimelate-D-alanine ligase, no gene assigned.
- H2O + UDP-N-acetylmuramoyl-L-alanyl-D-gamma-glutamyl-meso-2,6-diaminopimelate-D-alanine → D-Alanine + UDP-N-acetylmuramoyl-L-alanyl-D-gamma-glutamyl-meso-2,6-diaminopimelate in the cytosol. UDP-N-acetylmuramoyl-L-alanyl-D-gamma-glutamyl-meso-2,6-diaminopimelate-D-alanine L,D-carboxypeptidase, no gene assigned.
- H2O + Two disacharide linked murein units, tetrapeptide corsslinked tetrapeptide (A2pm->D-ala) (middle of chain) → Two linked disacharide tetrapeptide murein units (uncrosslinked, middle of chain) in the periplasm. Murein D,D-endopeptidase (murein4px4p) (periplasm), no gene assigned.
- Two linked disacharide tetrapeptide murein units (uncrosslinked, middle of chain) → 2 N-Acetyl-D-glucosamine(anhydrous)N-Acetylmuramyl-tetrapeptide in the periplasm. Murein lytic transglycosylase (murein4p4p) (periplasm), encoded by WP_027184042.1 or WP_034642877.1 or WP_051261476.1 or WP_084448621.1 or WP_084448796.1 or WP_084448808.1.
- H2O + Two disacharide linked murein units, tripeptide crosslinked tripeptide (A2pm->A2pm) (middle of chain) → Two linked disacharide tripeptide murein units (uncrosslinked, middle of chain) in the periplasm. Murein L,D-endopeptidase (murein3px3p) (periplasm), encoded by WP_027184626.1 or WP_027185735.1 or WP_034642502.1 or WP_034643387.1 or WP_051261158.1 or WP_051261889.1 or WP_084448685.1 or WP_084448809.1.
- Two linked disacharide tripeptide murein units (uncrosslinked, middle of chain) → 2 N-Acetyl-D-glucosamine(anhydrous)N-Acetylmuramyl-tripeptide in the periplasm. Murein lytic transglycosylase (murein3p3p) (periplasm), encoded by WP_027184042.1 or WP_034642877.1 or WP_051261476.1 or WP_084448621.1 or WP_084448796.1 or WP_084448808.1.
- N-Acetyl-D-glucosamine(anhydrous)N-Acetylmuramyl-tripeptide + H2O → L-alanine-D-glutamate-meso-2,6-diaminoheptanedioate + N-Acetyl-D-glucosamine(anhydrous)N-Acetylmuramic acid in the periplasm. N-Acetyl-D-glucosamine(anhydrous)N-Acetylmuramyl-tripeptide amidase (periplasm), encoded by WP_027184914.1 or WP_084448547.1.
- H2O + Two disacharide linked murein units, pentapeptide corsslinked tripeptide (A2pm->A2pm) (middle of chain) → Two linked disacharide pentapeptide and tripeptide murein units (uncrosslinked, middle of chain) in the periplasm. Murein L,D-endopeptidase (murein5px3p) (periplasm), encoded by WP_027184626.1 or WP_027185735.1 or WP_034642502.1 or WP_034643387.1 or WP_051261158.1 or WP_051261889.1 or WP_084448685.1 or WP_084448809.1.
- Two linked disacharide tetrapeptide and tripeptide murein units (uncrosslinked, middle of chain) → N-Acetyl-D-glucosamine(anhydrous)N-Acetylmuramyl-tripeptide + N-Acetyl-D-glucosamine(anhydrous)N-Acetylmuramyl-tetrapeptide in the periplasm. Murein lytic transglycosylase (murein4p3p) (periplasm), encoded by WP_027184042.1 or WP_034642877.1 or WP_051261476.1 or WP_084448621.1 or WP_084448796.1 or WP_084448808.1.

Genes: WP_027184914.1, WP_084448547.1, WP_027184686.1, WP_027184626.1, WP_027185735.1, WP_034642502.1, WP_034643387.1, WP_051261158.1, WP_051261889.1, WP_084448685.1, WP_084448809.1, WP_027184042.1, WP_034642877.1, WP_051261476.1, WP_084448621.1, WP_084448796.1, WP_084448808.1